Organism: Cardamine hirsuta
Source: MapMan bin assignment (PLAZA 5.0)

Cysteine-type peptidase activities (61):
CARHR001610, CARHR073260, CARHR174080, CARHR150540, CARHR045010, CARHR254480, CARHR243670, CARHR028320, CARHR157110, CARHR254490, CARHR073820, CARHR037340, CARHR157120, CARHR001830, CARHR112340, CARHR054810, CARHR095810, CARHR055660, CARHR233130, CARHR188320, CARHR286910, CARHR180940, CARHR247660, CARHR021280, CARHR255260,
CARHR184650, CARHR081680, CARHR250060, CARHR245630, CARHR094790, CARHR240950, CARHR028390, CARHR222560, CARHR286470, CARHR274030, CARHR049130, CARHR224140, CARHR239870, CARHR258350, CARHR028420, CARHR238420, CARHR028400, CARHR120010, CARHR095820, CARHR230000, CARHR233080, CARHR128170, CARHR023870, CARHR230010, CARHR238430,
CARHR176070, CARHR116470, CARHR036680, CARHR094800, CARHR184670, CARHR009870, CARHR164920, CARHR230900, CARHR255270, CARHR095800, CARHR028370

Serine-type peptidase activities (173):
CARHR225140, CARHR019220, CARHR268080, CARHR150960, CARHR053670, CARHR082730, CARHR273390, CARHR136250, CARHR102070, CARHR130020, CARHR257020, CARHR228330, CARHR184710, CARHR264610, CARHR292800, CARHR174430, CARHR020660, CARHR282180, CARHR000460, CARHR012060, CARHR103570, CARHR020670, CARHR218250, CARHR279760, CARHR057420,
CARHR238900, CARHR051560, CARHR256050, CARHR003450, CARHR001870, CARHR068870, CARHR288470, CARHR230130, CARHR155420, CARHR178580, CARHR216140, CARHR292750, CARHR032300, CARHR035510, CARHR169900, CARHR285530, CARHR238480, CARHR101720, CARHR066340, CARHR084900, CARHR117820, CARHR280250, CARHR285480, CARHR145730, CARHR292760,
CARHR285350, CARHR190330, CARHR066330, CARHR120600, CARHR071350, CARHR261960, CARHR205890, CARHR027810, CARHR272770, CARHR049730, CARHR066300, CARHR266480, CARHR032990, CARHR032740, CARHR186670, CARHR082690, CARHR009000, CARHR256030, CARHR166870, CARHR013040, CARHR196560, CARHR243260, CARHR227900, CARHR261420, CARHR051550,
CARHR012700, CARHR190700, CARHR011270, CARHR204880, CARHR262400, CARHR034170, CARHR268050, CARHR183480, CARHR026230, CARHR190680, CARHR272760, CARHR086790, CARHR066310, CARHR193250, CARHR032270, CARHR232780, CARHR058720, CARHR256090, CARHR142780, CARHR130030, CARHR190710, CARHR127540, CARHR190550, CARHR184700, CARHR292170,
CARHR042710, CARHR292780, CARHR109650, CARHR122280, CARHR057460, CARHR061470, CARHR213910, CARHR035490, CARHR227910, CARHR204900, CARHR088910, CARHR176340, CARHR115490, CARHR040000, CARHR147910, CARHR119220, CARHR238650, CARHR048380, CARHR019290, CARHR201210, CARHR067290, CARHR254170, CARHR066360, CARHR108560, CARHR134750,
CARHR049770, CARHR066320, CARHR084950, CARHR258860, CARHR285460, CARHR227260, CARHR092930, CARHR008120, CARHR184500, CARHR228360, CARHR168850, CARHR030040, CARHR092450, CARHR268070, CARHR027580, CARHR257340, CARHR020270, CARHR015540, CARHR187680, CARHR186180, CARHR076070, CARHR089160, CARHR176680, CARHR204910, CARHR291500,
CARHR280560, CARHR077410, CARHR227400, CARHR292790, CARHR244600, CARHR237940, CARHR149490, CARHR209680, CARHR053300, CARHR257100, CARHR067120, CARHR228350, CARHR143330, CARHR272750, CARHR057430, CARHR268060, CARHR223600, CARHR157680, CARHR256070, CARHR221840, CARHR163680, CARHR106920, CARHR066290

Aspartic-type peptidase activities (71):
CARHR039090, CARHR025950, CARHR138040, CARHR001150, CARHR134550, CARHR183710, CARHR183730, CARHR193860, CARHR169500, CARHR253050, CARHR160950, CARHR056850, CARHR129830, CARHR292270, CARHR202550, CARHR193830, CARHR164310, CARHR172150, CARHR177450, CARHR160930, CARHR145530, CARHR129820, CARHR193850, CARHR055390, CARHR073490,
CARHR030970, CARHR238760, CARHR008040, CARHR095550, CARHR108130, CARHR190720, CARHR160920, CARHR216480, CARHR202530, CARHR223040, CARHR121140, CARHR244270, CARHR052840, CARHR193890, CARHR087220, CARHR202540, CARHR002340, CARHR035120, CARHR203210, CARHR055370, CARHR160940, CARHR076750, CARHR206120, CARHR193880, CARHR035820,
CARHR188640, CARHR215360, CARHR241570, CARHR184620, CARHR162270, CARHR012240, CARHR049830, CARHR288560, CARHR211170, CARHR071000, CARHR130960, CARHR183740, CARHR055380, CARHR165600, CARHR159120, CARHR180880, CARHR193840, CARHR009730, CARHR005370, CARHR238750, CARHR093850

Threonine-type peptidase activities (6):
CARHR236930, CARHR236960, CARHR236950, CARHR247080, CARHR247090, CARHR236940

Metallopeptidase activities (56):
CARHR167670, CARHR264600, CARHR245470, CARHR053070, CARHR122360, CARHR270340, CARHR270480, CARHR040310, CARHR139340, CARHR006040, CARHR035910, CARHR059950, CARHR279570, CARHR146660, CARHR223140, CARHR284880, CARHR167690, CARHR148550, CARHR213750, CARHR181510, CARHR202760, CARHR170310, CARHR164650, CARHR136870, CARHR199920,
CARHR284930, CARHR140290, CARHR024430, CARHR167660, CARHR208580, CARHR290280, CARHR007280, CARHR193160, CARHR148330, CARHR117960, CARHR155660, CARHR249000, CARHR124470, CARHR024410, CARHR241120, CARHR272800, CARHR264310, CARHR164640, CARHR006570, CARHR114870, CARHR041920, CARHR291100, CARHR266240, CARHR013650, CARHR267330,
CARHR273810, CARHR270350, CARHR238810, CARHR076890, CARHR060280, CARHR199030

Protease inhibitor activities (43):
CARHR018480, CARHR027960, CARHR037320, CARHR046920, CARHR046930, CARHR046940, CARHR046950, CARHR046970, CARHR051070, CARHR051080, CARHR051260, CARHR051500, CARHR051510, CARHR065160, CARHR065170, CARHR065180, CARHR066270, CARHR066280, CARHR066380, CARHR086990, CARHR118420, CARHR125730, CARHR126700, CARHR126710, CARHR129740,
CARHR129750, CARHR129760, CARHR133590, CARHR133600, CARHR135990, CARHR150380, CARHR155430, CARHR155530, CARHR156790, CARHR173800, CARHR176870, CARHR180000, CARHR181290, CARHR200980, CARHR208160, CARHR216350, CARHR222900, CARHR262740

MapMan bin: Protein homeostasis > proteolysis
Identifier: 19.4
Parent bin: Protein homeostasis
Child terms with annotated genes: Protein homeostasis > proteolysis > cysteine-type peptidase activities (61); Protein homeostasis > proteolysis > serine-type peptidase activities (173); Protein homeostasis > proteolysis > aspartic-type peptidase activities (71); Protein homeostasis > proteolysis > threonine-type peptidase activities (6); Protein homeostasis > proteolysis > metallopeptidase activities (56); Protein homeostasis > proteolysis > protease inhibitor activities (43)
